MapMan bin: Lipid metabolism > phytosterol biosynthesis > phytosterol esterification
Species: Amborella trichopoda
Database: MapMan bin assignment (PLAZA 5.0)
Identifier: 5.5.4
Parent bin: Lipid metabolism > phytosterol biosynthesis
Child terms with annotated genes: Lipid metabolism > phytosterol biosynthesis > phytosterol esterification > phospholipid:sterol acyltransferase (1); Lipid metabolism > phytosterol biosynthesis > phytosterol esterification > acyl-CoA:cholesterol acyltransferase (1)

Lipid metabolism > phytosterol biosynthesis > phytosterol esterification > phospholipid:sterol acyltransferase (1):
ATR0736G200

Lipid metabolism > phytosterol biosynthesis > phytosterol esterification > acyl-CoA:cholesterol acyltransferase (1):
ATR0624G079
